Thiamine diphosphate biosynthesis in Neorhizobium lilium

Class: Cofactor biosynthesis. Proteins placed by automatic annotation (unreviewed entries).

Sub-pathway: 4-methyl-5-(2-phosphoethyl)-thiazole from 5-(2-hydroxyethyl)-4-methylthiazole
Step 1 of 1: hydroxyethylthiazole kinase (EC 2.7.1.50). Genes: thiM (EPK99_05510, A0A3S3T487)
  5-(2-hydroxyethyl)-4-methylthiazole + ATP = 4-methyl-5-(2-phosphooxyethyl)-thiazole + ADP + H(+) [RHEA:24212]

Sub-pathway: thiamine phosphate from 4-amino-2-methyl-5-diphosphomethylpyrimidine and 4-methyl-5-(2-phosphoethyl)-thiazole
Step 1 of 1: thiamine phosphate synthase (EC 2.5.1.3). Genes: thiE (EPK99_05505, A0A444LN34)
  2-(2-carboxy-4-methylthiazol-5-yl)ethyl phosphate + 4-amino-2-methyl-5-(diphosphooxymethyl)pyrimidine + 2 H(+) = thiamine phosphate + CO2 + diphosphate [RHEA:47848]
  4-methyl-5-(2-phosphooxyethyl)-thiazole + 4-amino-2-methyl-5-(diphosphooxymethyl)pyrimidine + H(+) = thiamine phosphate + diphosphate [RHEA:22328]
  2-[(2R,5Z)-2-carboxy-4-methylthiazol-5(2H)-ylidene]ethyl phosphate + 4-amino-2-methyl-5-(diphosphooxymethyl)pyrimidine + 2 H(+) = thiamine phosphate + CO2 + diphosphate [RHEA:47844]

Not placed at a step:
Member: phosphomethylpyrimidine synthase (EC 4.1.99.17). Genes: thiC (EPK99_23750, A0A3S4UIC8)
  5-amino-1-(5-phospho-beta-D-ribosyl)imidazole + S-adenosyl-L-methionine = 4-amino-2-methyl-5-(phosphooxymethyl)pyrimidine + CO + 5'-deoxyadenosine + formate + L-methionine + 3 H(+) [RHEA:24840]
Other members. Genes: thiD (EPK99_05500, A0A3S3VQD5)
